Oxidative phosphorylation - Aquidulcibacter paucihalophilus
KEGG pathway apah00190
Organism: Aquidulcibacter paucihalophilus (Prokaryotes > Bacteria > Alphaproteobacteria > Aquidulcibacter)
Genes are placed on KEGG's reference pathway by orthology. The organism may not use every step.
Class: Metabolism > Energy metabolism

[Reactions]
* Succinate + Quinone => Fumarate + Hydroquinone. Quinone + Succinate <=> Hydroquinone + Fumarate (R02164, EC 1.3.5.1). Catalysed by succinate dehydrogenase flavoprotein subunit: sdhA (KB221_00805); succinate dehydrogenase iron-sulfur subunit: KB221_00800; succinate dehydrogenase cytochrome b subunit: sdhC (KB221_00815); succinate dehydrogenase membrane anchor subunit: sdhD (KB221_00810).
* Ubiquinone + NADH + H+ => Ubiquinol + NAD+. Ubiquinone + NADH + H+ + 4 H+ <=> Ubiquinol + NAD+ + 4 H+ (R11945, EC 7.1.1.2). Catalysed by NADH-quinone oxidoreductase subunit A: KB221_06745; NADH-quinone oxidoreductase subunit B: KB221_06750; NADH-quinone oxidoreductase subunit C: KB221_06755; NADH-quinone oxidoreductase subunit D: KB221_06765; NADH-quinone oxidoreductase subunit E: nuoE (KB221_06770); NADH-quinone oxidoreductase subunit F: nuoF (KB221_06780); NADH-quinone oxidoreductase subunit G: nuoG (KB221_06790); NADH-quinone oxidoreductase subunit H: nuoH (KB221_06795); NADH-quinone oxidoreductase subunit I: nuoI (KB221_06810); NADH-quinone oxidoreductase subunit J: KB221_06815; NADH-quinone oxidoreductase subunit K: nuoK (KB221_06820); NADH-quinone oxidoreductase subunit L: nuoL (KB221_06825); NADH-quinone oxidoreductase subunit M: KB221_06830; NADH-quinone oxidoreductase subunit N: nuoN (KB221_06835).

[Other genes on the map]
* petA (KB221_12670): ubiquinol-cytochrome c reductase iron-sulfur subunit [K00411; EC 7.1.1.8]
* KB221_12665: cytochrome b N-terminal domain-containing protein [K00412]
* KB221_12660: cytochrome c1 [K00413]
* cyoE (KB221_14175): heme o synthase [K02257; EC 2.5.1.141]
* KB221_14160: cytochrome c oxidase subunit 3 [K02276; EC 7.1.1.9]
* ctaD (KB221_14180): cytochrome c oxidase subunit I [K02274; EC 7.1.1.9]
* coxB (KB221_14185): cytochrome c oxidase subunit II [K02275; EC 7.1.1.9]
* KB221_14165: cytochrome c oxidase assembly protein [K02258]
* KB221_07720: COX15/CtaA family protein [K02259; EC 1.17.99.9]
* ccoN (KB221_11865): cytochrome-c oxidase, cbb3-type subunit I [K00404; EC 7.1.1.9]
* ccoO (KB221_11860): cytochrome-c oxidase, cbb3-type subunit II [K00405]
* KB221_11855: cbb3-type cytochrome c oxidase subunit 3 [K00407]
* ccoP (KB221_11850): cytochrome-c oxidase, cbb3-type subunit III [K00406]
* KB221_12310: cytochrome ubiquinol oxidase subunit I [K00425; EC 7.1.1.7]
* cydB (KB221_12305): cytochrome d ubiquinol oxidase subunit II [K00426; EC 7.1.1.7]
* KB221_10700: cytochrome c family protein [K08738]
* KB221_14735: cytochrome c family protein [K08738]
* atpA (KB221_02085): F0F1 ATP synthase subunit alpha [K02111; EC 7.1.2.2, 7.2.2.1]
* atpD (KB221_02095): F0F1 ATP synthase subunit beta [K02112; EC 7.1.2.2, 7.2.2.1]
* KB221_02090: F0F1 ATP synthase subunit gamma [K02115]
* KB221_02080: F0F1 ATP synthase subunit delta [K02113]
* KB221_02100: ATP synthase F1 subunit epsilon [K02114]
* KB221_12800: F0F1 ATP synthase subunit A [K02108]
* KB221_12785: F0F1 ATP synthase subunit B [K02109]
* KB221_12790: hypothetical protein [K02109]
* KB221_12795: F0F1 ATP synthase subunit C [K02110]
* ppa (KB221_00115): inorganic diphosphatase [K01507; EC 3.6.1.1]
* KB221_06315: RNA degradosome polyphosphate kinase [K00937; EC 2.7.4.1]
* ppk2 (KB221_13450): polyphosphate kinase 2 [K22468; EC 2.7.4.34]

[Modules complete in this genome]
* Cytochrome c oxidase, cbb3-type (M00156)
* NADH:quinone oxidoreductase, prokaryotes (M00144)
* Succinate dehydrogenase, prokaryotes (M00149)
* Cytochrome bc1 complex respiratory unit (M00151)
* Cytochrome c oxidase, prokaryotes (M00155)
* F-type ATPase, prokaryotes and chloroplasts (M00157)
